A KEGG organism pathway
Organism: Sutterella faecalis (Prokaryotes > Bacteria > Betaproteobacteria > Sutterella)
Projected from a reference pathway through KEGG orthologs, so not all of it need apply to this organism.

Genes:
  FG381_01445: transporter substrate-binding domain-containing protein [K02424]
  FG381_03340: amino acid ABC transporter substrate-binding protein [K02424]
  rpoD (FG381_10275): RNA polymerase sigma factor RpoD [K03086]
  FG381_10280: sigma-70 family RNA polymerase sigma factor [K03086]
  rpoN (FG381_07390): RNA polymerase factor sigma-54 [K03092]

The pathway described above: Flagellar assembly - Sutterella faecalis
KEGG pathway sutk02040
Class: Cellular Processes > Cell motility
